One carbon pool by folate in unclassified Oscillibacter (metagenomic species pangenome msp_1062)
Subsystem of Gut microbiome atlas model msp_1062, a genome-scale metabolic model of unclassified Oscillibacter (metagenomic species pangenome msp_1062). It holds 13 reactions.
The model file names no subsystems; reactions are grouped by the subsystem or pathway that their identifiers have in BiGG, VMH, KEGG or MetaCyc, so a group may be only a fragment of its pathway.

- NADH + H+ + Dihydrofolate -> NAD + Tetrahydrofolate in the cytosol. 5,6,7,8-Tetrahydrofolate:NAD+ oxidoreductase (EC 1.5.1.3), no gene assigned.
- ATP + Formate + Tetrahydrofolate -> ADP + Phosphate + 10-Formyltetrahydrofolate in the cytosol. Formate:tetrahydrofolate ligase (ADP-forming) (EC 3.5.4.9, 6.3.4.3), no gene assigned.
- H2O + 5-10-Methenyltetrahydrofolate <-> H+ + 10-Formyltetrahydrofolate in the cytosol. 5,10-Methenyltetrahydrofolate 5-hydrolase(decyclizing) (EC 3.5.4.9, 6.3.4.3), no gene assigned.
- 10-Formyltetrahydrofolate + L-Methionyl-tRNA -> H+ + Tetrahydrofolate + N-Formylmethionyl-tRNA in the cytosol. 10-Formyltetrahydrofolate:L-methionyl-tRNA N-formyltransferase (EC 2.1.2.9), no gene assigned.
- 2 NADP + Tetrahydrofolate -> 2 NADPH + 2 H+ + Folate in the cytosol. dihydrofolate reductase (EC 1.5.1.3), no gene assigned.
- 2 NAD + Tetrahydrofolate <-> 2 NADH + 2 H+ + Folate in the cytosol. 5,6,7,8-Tetrahydrofolate:NAD+ oxidoreductase (EC 1.5.1.3), no gene assigned.
- NADPH + H+ + Dihydrofolate -> NADP + Tetrahydrofolate in the cytosol. 5,6,7,8-Tetrahydrofolate:NADP+ oxidoreductase (EC 1.5.1.3), no gene assigned.
- NADP + 5-10-Methylenetetrahydrofolate <-> NADPH + 5-10-Methenyltetrahydrofolate in the cytosol. 5,10-methylenetetrahydrofolate:NADP+ oxidoreductase (EC 1.5.1.5), no gene assigned.
- H2O + 5-10-Methenyltetrahydrofolate + GAR -> 2 H+ + Tetrahydrofolate + N-Formyl-GAR in the cytosol. rxn03005 (EC 2.1.2.2), no gene assigned.
- NAD + Dihydrofolate -> NADH + H+ + Folate in the cytosol. Dihydrofolate:NAD+ oxidoreductase (EC 1.5.1.3), no gene assigned.
- NADP + Dihydrofolate -> NADPH + H+ + Folate in the cytosol. Dihydrofolate:NADP+ oxidoreductase (EC 1.5.1.3), no gene assigned.
- ATP + 5-Formyltetrahydrofolate -> ADP + Phosphate + 5-10-Methenyltetrahydrofolate in the cytosol. 5-Formyltetrahydrofolate cyclo-ligase (ADP-forming) (EC 6.3.3.2), no gene assigned.
- NADH + H+ + 5-10-Methylenetetrahydrofolate -> NAD + 5-Methyltetrahydrofolate in the cytosol. 5-methyltetrahydrofolate:NAD+ oxidoreductase (EC 1.5.1.20), no gene assigned.